Galactose metabolism in Mycobacterium iranicum DSM 45541
Subsystem of EMBL GEMs Mycobacterium iranicum DSM 45541, a genome-scale metabolic model of Mycobacterium iranicum DSM 45541. It holds 3 reactions and 1 gene.
The model file names no subsystems; reactions are grouped by the subsystem or pathway that their identifiers have in BiGG, VMH, KEGG or MetaCyc, so a group may be only a fragment of its pathway.

reaction | equation | compartment | EC | gene rule | PMID
Galactose 1 phosphate uridylyltransferase | Alpha-D-Galactose 1-phosphate + H+ + UTP <-> Diphosphate + UDPgalactose | cytosol | 2.7.7.64 | WP_085174609.1 | -
Beta-glucuronidase (tryptophanyl) | H2O + Tryptophanyl-beta-D-glucuronide -> D-Glucuronate + H+ + L-Tryptophan | cytosol | - | - | -
Glucuronosyltransferase (tryptophanyl) | L-Tryptophan + UDP-D-glucuronate <-> UDP + Tryptophanyl-beta-D-glucuronide | cytosol | - | - | -